Monobactam biosynthesis - Propionimicrobium sp. PCR01-08-3
KEGG pathway prop00261
Organism: Propionimicrobium sp. PCR01-08-3 (Prokaryotes > Bacteria > Actinomycetota > Propionimicrobium)
Genes are placed on KEGG's reference pathway by orthology. The organism may not use every step.
Class: Metabolism > Biosynthesis of other secondary metabolites

Monobactams are beta-lactam antibiotics containing a monocyclic beta-lactam nucleus, which is structurally different from penicillin and cephalosporin core structures with another fused ring. This diagram shows biosynthesis of nocardicin A, a naturally occurring monobactam, via the pentapeptide formed by condensation of L-4-hydroxyphenylglycine (L-pHPG), L-arginine and L-serine. Other naturally occurring monobactams are also shown but the biosynthetic pathway is not yet fully characterized. Sulfazecin and other 3-aminomonobactamic acid derivatives are derived from serine or threonine, and tabtoxinine-beta-lactam is a phytotoxin. Aztreonam, a synthetic monobactam originally isolated as SQ 26,180 from Chromobacterium violaceum, is the first clinically used monobactam.

## Reactions
  L-Aspartate => 4-Phospho-L-aspartate. ATP + L-Aspartate <=> ADP + 4-Phospho-L-aspartate (R00480, EC 2.7.2.4). Catalysed by aspartate kinase: QQ658_11620.
  Pyruvate + L-Aspartate 4-semialdehyde => (2S,4S)-4-Hydroxy-2,3,4,5-tetrahydrodipicolinate. L-Aspartate 4-semialdehyde + Pyruvate <=> (2S,4S)-4-Hydroxy-2,3,4,5-tetrahydrodipicolinate + H2O (R10147, EC 4.3.3.7). Catalysed by 4-hydroxy-tetrahydrodipicolinate synthase: QQ658_05255, dapA (QQ658_09345), dapA (QQ658_09710).
  (2S,4S)-4-Hydroxy-2,3,4,5-tetrahydrodipicolinate => 2,3,4,5-Tetrahydrodipicolinate. 2,3,4,5-Tetrahydrodipicolinate + NAD+ + H2O <=> (2S,4S)-4-Hydroxy-2,3,4,5-tetrahydrodipicolinate + NADH + H+ (R04198, EC 1.17.1.8). Catalysed by 4-hydroxy-tetrahydrodipicolinate reductase: dapB (QQ658_08470).
  (2S,4S)-4-Hydroxy-2,3,4,5-tetrahydrodipicolinate => 2,3,4,5-Tetrahydrodipicolinate. 2,3,4,5-Tetrahydrodipicolinate + NADP+ + H2O <=> (2S,4S)-4-Hydroxy-2,3,4,5-tetrahydrodipicolinate + NADPH + H+ (R04199, EC 1.17.1.8). Catalysed by 4-hydroxy-tetrahydrodipicolinate reductase: dapB.

## Other genes on the map
  QQ658_11020: aspartate-semialdehyde dehydrogenase [K00133; EC 1.2.1.11]

## Compounds on the reference map, across all species
S-Adenosyl-L-methionine; Pyruvate; L-Aspartate; Sulfate; L-Arginine; L-Serine; L-Tyrosine; L-Threonine; Adenylyl sulfate; L-Aspartate 4-semialdehyde; Isonocardicin A; 3-(4-Hydroxyphenyl)pyruvate; Nocardicin E; Nocardicin A; 4-Phospho-L-aspartate; (S)-4-Hydroxymandelate; 4-Hydroxyphenylglyoxylate; 2,3,4,5-Tetrahydrodipicolinate; N-Acetyl-L-2-amino-6-oxopimelate; L-4-Hydroxyphenylglycine; SQ 26180; Nocardicin C; Isonocardicin C; Nocardicin G; (2S,4S)-4-Hydroxy-2,3,4,5-tetrahydrodipicolinate; C20911; C20912; C20913; C20914; C20915; C20916; Tabtoxin; Tabtoxinine-beta-lactam; Isotabtoxin; Tabtoxinine-delta-lactam; N1-Acetyl-tabtoxinine-beta-lactam; Sulfazecin; MM 42842; 3alpha-Hydroxy-3-aminoacylmonobactamic acid

## Related pathways
  Alanine, aspartate and glutamate metabolism; Glycine, serine and threonine metabolism; Lysine biosynthesis; Phenylalanine, tyrosine and tryptophan biosynthesis
